Coenzyme metabolism > tetrapyrrol biosynthesis > heme biosynthesis and modification > phytochromobilin synthase
Avicennia marina, MapMan bin assignment (PLAZA 5.0)

Identifier: 7.12.5.3
Parent bin: Coenzyme metabolism > tetrapyrrol biosynthesis > heme biosynthesis and modification

Genes assigned to this bin (1):
- MSTRG.17626
